Organism: Dyadobacter koreensis. Proteins placed by automatic annotation (unreviewed entries).

Sub-pathway: CDP-diacylglycerol from sn-glycerol 3-phosphate
Step 3 of 3: phosphatidate cytidylyltransferase (EC 2.7.7.41). Genes: SAMN04487995_4975 (A0A1H6Z6H3)
  a 1,2-diacyl-sn-glycero-3-phosphate + CTP + H(+) = a CDP-1,2-diacyl-sn-glycerol + diphosphate [RHEA:16229]

Pathway: CDP-diacylglycerol biosynthesis (phospholipid metabolism) in Dyadobacter koreensis.
